DTDP-L-rhamnose biosynthesis in Desulfoprunum benzoelyticum

Class: Carbohydrate biosynthesis. Proteins placed by automatic annotation (unreviewed entries).

Member: dTDP-4-dehydrorhamnose 3,5-epimerase (EC 5.1.3.13). Genes: HNQ81_001277 (A0A840URV3)
  dTDP-4-dehydro-6-deoxy-alpha-D-glucose = dTDP-4-dehydro-beta-L-rhamnose [RHEA:16969]
Member: dTDP-4-dehydrorhamnose reductase (EC 1.1.1.133). Genes: HNQ81_000725 (A0A840UN10)
  dTDP-beta-L-rhamnose + NADP(+) = dTDP-4-dehydro-beta-L-rhamnose + NADPH + H(+) [RHEA:21796]
